Organism: Plasticicumulans lactativorans. Proteins placed by automatic annotation (unreviewed entries).

Member: thymidylate synthase (EC 2.1.1.45). Genes: thyA (EV699_108183, A0A4V2SD22)
  dUMP + (6R)-5,10-methylene-5,6,7,8-tetrahydrofolate = 7,8-dihydrofolate + dTMP [RHEA:12104]

Pathway: dTTP biosynthesis (pyrimidine metabolism) in Plasticicumulans lactativorans.
